Fc gamma R-mediated phagocytosis - Vicugna pacos (alpaca)
KEGG pathway vpc04666
Organism: Vicugna pacos (alpaca) (Eukaryotes > Animals > Mammals > Artiodactyla)
Projected from a reference pathway through KEGG orthologs, so not all of it need apply to this organism.
Class: Organismal Systems > Immune system

Interactions and regulation (reference wiring, genes placed by orthology)
  PTPRC activates HCK/LYN by dephosphorylation.
  HCK/LYN activates FCGR1A, 102533815 [FCGR3] and GAB2 by phosphorylation.
  GAB2 binds PIK3CD group (PIK3CD, PIK3CB, PIK3CA, PIK3R1, PIK3R3, PIK3R2).
  PIK3CD group activates PLCG1/PLCG2 by binding.
  PIK3CD group indirectly activates the complex of DNM2 + BIN1/AMPH.
  PIK3CD group activates Phosphatidylinositol-3,4,5-trisphosphate.
  Phosphatidylinositol-3,4,5-trisphosphate binds PLCG1/PLCG2.
  Phosphatidylinositol-3,4,5-trisphosphate activates PLD2/PLD1 and AKT1/AKT3/AKT2.
  Phosphatidylinositol-3,4,5-trisphosphate indirectly activates MYO10.
  AKT1/AKT3/AKT2 activates RPS6KB1/RPS6KB2.
  PLCG1/PLCG2 activates D-myo-Inositol 1,4,5-trisphosphate and Diacylglycerol.
  Diacylglycerol activates PRKCD/PRKCE.
  PRKCD/PRKCE inhibits MARCKSL1 by phosphorylation.
  PRKCD/PRKCE activates RAF1 and PLA2G6.
  RAF1 activates MAP2K1 by phosphorylation.
  MAP2K1 activates MAPK1/MAPK3 by phosphorylation.
  MAPK1/MAPK3 activates PLA2G4E group (PLA2G4E, PLA2G4F, PLA2G4B, PLA2G4D, PLA2G4A).
  PLA2G4E group activates Arachidonate.
  PLA2G6 activates Arachidonate.
  PLD2/PLD1 activates SPHK2/SPHK1.
  PLD2/PLD1 activates Phosphatidate.
  Phosphatidate activates PIP5K1A/PIP5K1B/PIP5K1C and PLPP2/PLPP1/PLPP3.
  PLPP2/PLPP1/PLPP3 activates Diacylglycerol.
  PIP5K1A/PIP5K1B/PIP5K1C activates 1-Phosphatidyl-D-myo-inositol 4,5-bisphosphate.
  1-Phosphatidyl-D-myo-inositol 4,5-bisphosphate binds SCIN/GSN (indirect effect).
  1-Phosphatidyl-D-myo-inositol 4,5-bisphosphate activates WAS.
  WAS activates ACTR2 group (ACTR2, ACTR3B, ACTR3, ARPC5, ARPC5L, ARPC4, ARPC3, ARPC1A, ARPC1B, ARPC2).
  SPHK2/SPHK1 activates Sphingosine 1-phosphate.
  102533815 [FCGR3] binds SYK.
  102533815 [FCGR3] binds CRKL/CRK (indirect effect).
  SYK activates PIK3CD group and PLCG1/PLCG2 by phosphorylation.
  SYK indirectly activates PLD2/PLD1, ARF6 and VAV3/VAV2/VAV1.
  ARF6 activates PLD2/PLD1 and PIP5K1A/PIP5K1B/PIP5K1C.
  VAV3/VAV2/VAV1 activates RAC1/RAC2.
  VAV3/VAV2/VAV1 indirectly activates CDC42.
  CDC42 activates the complex of WAS + VASP.
  RAC1/RAC2 activates PIP5K1A/PIP5K1B/PIP5K1C and PAK1.
  RAC1/RAC2 indirectly activates WASF1/WASF2/WASF3 and ARF6.
  WASF1/WASF2/WASF3 activates ACTR2 group.
  PAK1 activates LIMK1/LIMK2 by phosphorylation.
  LIMK1/LIMK2 inhibits CFL1/CFL2 by phosphorylation.
  CRKL/CRK activates DOCK1 by binding.
  DOCK1 activates RAC1/RAC2.
  FCGR1A binds SYK.
  FCGR1A binds CRKL/CRK (indirect effect).
  FCGR2B binds INPP5D/INPPL1.
  LAT binds PIK3CD group.
  Calcium cation activates PRKCA/PRKCB/PRKCG and SCIN/GSN.
  PRKCA/PRKCB/PRKCG activates PLA2G6 and NCF1.
  ASAP3/ASAP1/ASAP2 activates ARF6.

Genes
  PIP5K1A (102528328): phosphatidylinositol 4-phosphate 5-kinase type-1 alpha isoform X6 [K00889; EC 2.7.1.68]
  PIP5K1B (102530337): phosphatidylinositol 4-phosphate 5-kinase type-1 beta isoform X1 [K00889; EC 2.7.1.68]
  PIP5K1C (102538156): phosphatidylinositol 4-phosphate 5-kinase type-1 gamma isoform X12 [K00889; EC 2.7.1.68]
  PIK3CD (102524821): phosphatidylinositol 4,5-bisphosphate 3-kinase catalytic subunit delta isoform [K00922; EC 2.7.1.153]
  PIK3CB (102540289): phosphatidylinositol 4,5-bisphosphate 3-kinase catalytic subunit beta isoform [K00922; EC 2.7.1.153]
  PIK3CA (102543068): phosphatidylinositol 4,5-bisphosphate 3-kinase catalytic subunit alpha isoform [K00922; EC 2.7.1.153]
  PLPP2 (102526888): phospholipid phosphatase 2 isoform X1 [K01080; EC 3.1.3.4, 3.1.3.113, 3.1.3.114, 3.1.3.115]
  PLPP1 (102538599): phospholipid phosphatase 1 isoform X1 [K01080; EC 3.1.3.4, 3.1.3.113, 3.1.3.114, 3.1.3.115]
  PLPP3 (102539458): phospholipid phosphatase 3 isoform X1 [K01080; EC 3.1.3.4, 3.1.3.113, 3.1.3.114, 3.1.3.115]
  PLD2 (102537789): phospholipase D2 [K01115; EC 3.1.4.4]
  PLD1 (102538815): phospholipase D1 isoform X1 [K01115; EC 3.1.4.4]
  PLCG1 (102542680): 1-phosphatidylinositol 4,5-bisphosphate phosphodiesterase gamma-1 isoform X1 [K01116; EC 3.1.4.11]
  PIK3R1 (102532395): phosphatidylinositol 3-kinase regulatory subunit alpha isoform X1 [K02649]
  PIK3R3 (102536225): phosphoinositide-3-kinase regulatory subunit alpha/beta/delta [K02649]
  PIK3R2 (102536302): phosphatidylinositol 3-kinase regulatory subunit beta [K02649]
  PRKCA (102541926): protein kinase C alpha type isoform X2 [K02677; EC 2.7.11.13]
  INPP5D (102545975): phosphatidylinositol 3,4,5-trisphosphate 5-phosphatase 1 [K03084; EC 3.1.3.86]
  RAF1 (102543308): RAF proto-oncogene serine/threonine-protein kinase isoform X1 [K04366; EC 2.7.11.1]
  MAP2K1 (102530118): dual specificity mitogen-activated protein kinase kinase 1 [K04368; EC 2.7.12.2]
  MAPK1 (102528720): mitogen-activated protein kinase 1 [K04371; EC 2.7.11.24]
  MAPK3 (102536713): mitogen-activated protein kinase 3 [K04371; EC 2.7.11.24]
  RAC1 (102543993): ras-related C3 botulinum toxin substrate 1 isoform X1 [K04392]
  CDC42 (102530757): cell division control protein 42 homolog isoform X1 [K04393]
  PAK1 (102543166): serine/threonine-protein kinase PAK 1 [K04409; EC 2.7.11.1]
  CRKL (102533491): crk-like protein [K04438]
  CRK (102539935): adapter molecule crk isoform X1 [K04438]
  AKT1 (102526860): RAC-alpha serine/threonine-protein kinase isoform X1 [K04456; EC 2.7.11.1]
  AKT3 (102542031): RAC-gamma serine/threonine-protein kinase isoform X1 [K04456; EC 2.7.11.1]
  AKT2 (102546009): RAC-beta serine/threonine-protein kinase isoform X1 [K04456; EC 2.7.11.1]
  RPS6KB1 (102538050): ribosomal protein S6 kinase beta-1 isoform X1 [K04688; EC 2.7.11.1]
  RPS6KB2 (102544969): ribosomal protein S6 kinase beta-2 [K04688; EC 2.7.11.1]
  SPHK2 (102525050): sphingosine kinase 2 isoform X2 [K04718; EC 2.7.1.91]
  SPHK1 (102533298): sphingosine kinase 1 isoform X1 [K04718; EC 2.7.1.91]
  VAV3 (102526475): guanine nucleotide exchange factor VAV3 [K05730]
  VAV2 (102539556): guanine nucleotide exchange factor VAV2 [K05730]
  VAV1 (102544949): proto-oncogene vav [K05730]
  LIMK1 (102541353): LIM domain kinase 1 [K05743; EC 2.7.11.1]
  LIMK2 (102531440): LIM domain kinase 2 isoform X1 [K05744; EC 2.7.11.1]
  WAS (102534036): wiskott-Aldrich syndrome protein isoform X1 [K05747]
  WASF2 (102533775): wiskott-Aldrich syndrome protein family member 2 [K05748]
  WASF1 (102534601): wiskott-Aldrich syndrome protein family member 1 isoform X3 [K05753]
  ARPC5 (102524705): actin-related protein 2/3 complex subunit 5 [K05754]
  ARPC5L (102533014): actin-related protein 2/3 complex subunit 5-like protein [K05754]
  ARPC4 (102544243): actin-related protein 2/3 complex subunit 4 [K05755]
  ARPC3 (102536822): actin-related protein 2/3 complex subunit 3 [K05756]
  ARPC1A (102528792): actin-related protein 2/3 complex subunit 1A [K05757]
  ARPC1B (102529051): actin-related protein 2/3 complex subunit 1B [K05757]
  ARPC2 (102540824): actin-related protein 2/3 complex subunit 2 [K05758]
  CFL1 (102532415): cofilin-1 [K05765]
  CFL2 (102544170): cofilin-2 [K05765]
  SCIN (102537282): adseverin [K05768]
  GSN (102542383): gelsolin isoform X1 [K05768]
  LYN (102545554): tyrosine-protein kinase Lyn isoform X1 [K05854; EC 2.7.10.2]
  SYK (102539951): tyrosine-protein kinase SYK isoform X1 [K05855; EC 2.7.10.2]
  PLCG2 (102540897): 1-phosphatidylinositol 4,5-bisphosphate phosphodiesterase gamma-2 isoform X1 [K05859; EC 3.1.4.11]
  PRKCD (102537750): protein kinase C delta type [K06068; EC 2.7.11.13]
  WASF3 (102532619): wiskott-Aldrich syndrome protein family member 3 [K06083]
  VASP (102540333): vasodilator-stimulated phosphoprotein isoform X1 [K06274]
  102533815: low affinity immunoglobulin gamma Fc receptor III [K06463]
  PTPRC (102533613): receptor-type tyrosine-protein phosphatase C isoform X2 [K06478; EC 3.1.3.48]
  FCGR1A (102537358): high affinity immunoglobulin gamma Fc receptor I [K06498]
  LAT (102535219): linker for activation of T-cells family member 1 isoform X1 [K07362]
  RAC2 (102541733): ras-related C3 botulinum toxin substrate 2 isoform X1 [K07860]
  ARF6 (102542106): ADP-ribosylation factor 6 [K07941]
  NCF1 (102539399): LOW QUALITY PROTEIN: neutrophil cytosol factor 1 [K08011]
  GAB2 (102524978): GRB2-associated-binding protein 2 isoform X2 [K08091]
  HCK (102528858): tyrosine-protein kinase HCK isoform X2 [K08893; EC 2.7.10.2]
  ASAP3 (102534537): Arf-GAP with SH3 domain, ANK repeat and PH domain-containing protein [K12488]
  ASAP1 (102540404): Arf-GAP with SH3 domain, ANK repeat and PH domain-containing protein [K12488]
  ASAP2 (102541763): Arf-GAP with SH3 domain, ANK repeat and PH domain-containing protein [K12488]
  MYO10 (102538210): myosin X [K12559]
  FCGR2B (102534080): low affinity immunoglobulin gamma Fc receptor II-b [K12560]
  BIN1 (102526829): amphiphysin [K12562]
  AMPH (102542352): amphiphysin [K12562]
  MARCKSL1 (102532391): MARCKS-related protein [K13536]
  DOCK1 (102540401): dedicator of cytokinesis protein 1 [K13708]
  INPPL1 (102534889): phosphatidylinositol 3,4,5-trisphosphate 5-phosphatase 2 isoform X1 [K15909; EC 3.1.3.86]
  PLA2G4E (102529727): LOW QUALITY PROTEIN: cytosolic phospholipase A2 epsilon [K16342; EC 3.1.1.4]
  PLA2G4F (102529998): cytosolic phospholipase A2 zeta isoform X1 [K16342; EC 3.1.1.4]
  PLA2G4B (102533803): cytosolic phospholipase A2 beta isoform X1 [K16342; EC 3.1.1.4]
  PLA2G4D (102534320): cytosolic phospholipase A2 delta isoform X1 [K16342; EC 3.1.1.4]
  PLA2G4A (102535790): cytosolic phospholipase A2 [K16342; EC 3.1.1.4]
  PLA2G6 (102526036): 85/88 kDa calcium-independent phospholipase A2 isoform X9 [K16343; EC 3.1.1.4]
  ACTR2 (102537115): actin-related protein 2 isoform X2 [K17260]
  PRKCE (102533967): protein kinase C epsilon type isoform X1 [K18050; EC 2.7.11.13]
  ACTR3B (102533937): actin-related protein 3B isoform X4 [K18584]
  ACTR3 (102536520): actin-related protein 3 [K18584]
  PRKCB (102526158): protein kinase C beta type isoform X1 [K19662; EC 2.7.11.13]
  PRKCG (102542323): protein kinase C gamma type [K19663; EC 2.7.11.13]
  DNM2 (102540236): dynamin-2 isoform X1 [K23484; EC 3.6.5.5]
